DNA damage response > photoreactivation
Musa acuminata, MapMan bin assignment (PLAZA 5.0)

Identifier: 14.9
Parent bin: DNA damage response
Child terms with annotated genes: DNA damage response > photoreactivation > 6-4-type photolyase (UVR3) (1); DNA damage response > photoreactivation > class II photolyase (PHR1) (1)

DNA damage response > photoreactivation > 6-4-type photolyase (UVR3) (1):
Ma08_g26810

DNA damage response > photoreactivation > class II photolyase (PHR1) (1):
Ma11_g00850
